Glutamine biosynthesis in Leptospirillum ferriphilum ML-04

Genome GCF_000299235.1 (Other_Bacteria); 3 of 6 orthologous groups present.

- GlnA, Glutamine synthetase (COG0174; EC 6.3.1.2): LFML04_RS09235 (WP_014961602.1, 470 aa)
  L-glutamate + NH4(+) + ATP = L-glutamine + ADP + phosphate + H(+)
- GltB3, Glutamate synthase domain 3 (COG0070; EC 1.4.1.13): LFML04_RS13990 (WP_228369459.1, 260 aa)
  2 L-glutamate + NADP(+) = L-glutamine + 2-oxoglutarate + NADPH + H(+)
- GltD, NADPH-dependent glutamate synthase small chain (COG0493; EC 1.4.1.13): LFML04_RS06935 (WP_014961163.1, 1048 aa), LFML04_RS09425 (WP_014961640.1, 613 aa)
  2 L-glutamate + NADP(+) = L-glutamine + 2-oxoglutarate + NADPH + H(+)
Not found in this genome: GdhA (COG0334), GltB1 (COG0067), GltB2 (COG0069)
